Pathway: Base excision repair - Alkalicoccobacillus gibsonii
KEGG pathway bgi03410
Organism: Alkalicoccobacillus gibsonii (Prokaryotes > Bacteria > Bacilli > Alkalicoccobacillus)
Derived from the reference map by orthology, which does not show that the pathway is active here.
Class: Genetic Information Processing > Replication and repair

Genes
BGM20_04885: endonuclease III [K10773; EC 3.2.2.-, 4.2.99.18]
BGM20_13250: uracil-DNA glycosylase [K03648; EC 3.2.2.27]
BGM20_19485: A/G-specific adenine glycosylase [K03575; EC 3.2.2.31]
BGM20_13590: 3-methyladenine DNA glycosylase [K03652; EC 3.2.2.21]
BGM20_08485: DNA-formamidopyrimidine glycosylase [K10563; EC 3.2.2.23, 4.2.99.18]
BGM20_19185: DNA-3-methyladenine glycosylase [K01247; EC 3.2.2.21]
BGM20_15955: DNA-3-methyladenine glycosylase [K01247; EC 3.2.2.21]
BGM20_14695: exodeoxyribonuclease III [K01142; EC 3.1.11.2]
BGM20_06335: deoxyribonuclease IV [K01151; EC 3.1.21.2]
BGM20_08490: DNA polymerase I [K02335; EC 2.7.7.7]
BGM20_07720: single-stranded-DNA-specific exonuclease RecJ [K07462; EC 3.1.-.-]
ligA (BGM20_18475): DNA ligase (NAD(+)) LigA [K01972; EC 6.5.1.2]
